Organism: Mus musculus (translated from human by orthology)
Modification: phosphorylation

Substrates and sites (the sources may list a subunit or partner of the modifying enzyme):
1. Bcar1: Tyr132 [REACH, SIGNOR; PMID 22710723]

Enzyme: Ptpn14
Protein name: Tyrosine-protein phosphatase non-receptor type 14